Organism: Mus musculus
Source: Rat Genome Database disease ontology annotations
Evidence codes: ISO sequence orthology

Genes annotated directly (1):
- F8 (coagulation factor VIII): ISO from OMIM; ISO from ClinVar PMID:10691849

Disease: X-Linked Thrombophilia due to Factor VIII Defect
A disease associated with markedly elevated F8 levels and severe thrombophilia. Caused by mutation in the F8 gene on chromosome Xq28.
Identifier: DOID:9003305
Synonyms: THPH13; THROMBOPHILIA, X-LINKED, DUE TO FACTOR 8 DEFECT
Parent terms: is a X-linked monogenic disease; is a thrombophilia
